Lipoprotein biosynthesis (diacylglyceryl transfer) in Arcanobacterium buesumense

Class: Protein modification. Proteins placed by automatic annotation (unreviewed entries).

Member: phosphatidylglycerol--prolipoprotein diacylglyceryl transferase (EC 2.5.1.145). Genes: lgt (HC352_04345, A0A6H2EJR1)
  L-cysteinyl-[prolipoprotein] + a 1,2-diacyl-sn-glycero-3-phospho-(1'-sn-glycerol) = an S-1,2-diacyl-sn-glyceryl-L-cysteinyl-[prolipoprotein] + sn-glycerol 1-phosphate + H(+) [RHEA:56712]
